MapMan bin: Nutrient uptake > phosphorus assimilation > phosphate signalling > transcription factor (PHR1)
Species: Panicum hallii
Database: MapMan bin assignment (PLAZA 5.0)
Identifier: 25.3.1.1
Parent bin: Nutrient uptake > phosphorus assimilation > phosphate signalling

Genes assigned to this bin (2):
- Pahal.4G161200
- Pahal.9G479100
